Citrate cycle (TCA cycle) in unclassified Clostridiales 4 (metagenomic species pangenome msp_0966)
Subsystem of Gut microbiome atlas model msp_0966, a genome-scale metabolic model of unclassified Clostridiales 4 (metagenomic species pangenome msp_0966). It holds 8 reactions.
The model file names no subsystems; reactions are grouped by the subsystem or pathway that their identifiers have in BiGG, VMH, KEGG or MetaCyc, so a group may be only a fragment of its pathway.

1. Oxalosuccinate:NADP+ oxidoreductase (decarboxylating), EC 1.1.1.42
   H+ + Oxalosuccinate => CO2 + 2-Oxoglutarate  (cytosol)

2. Pyruvate:carbon-dioxide ligase (ADP-forming), EC 6.4.1.1
   ATP + Pyruvate + H2CO3 <=> ADP + Phosphate + Oxaloacetate + H+  (cytosol)

3. (S)-Malate hydro-lyase, EC 4.2.1.2
   L-Malate <=> H2O + Fumarate  (cytosol)

4. Succinate:ubiquinone oxidoreductase, EC 1.3.5.1
   Succinate + Q <=> Fumarate + QH2  (cytosol)

5. citrate hydro-lyase, EC 4.2.1.3, 4.2.1.4
   Citrate <=> H2O + cis-Aconitate  (cytosol)

6. isocitrate hydro-lyase, EC 4.2.1.3
   Isocitrate <=> H2O + cis-Aconitate  (cytosol)

7. Isocitrate:NADP+ oxidoreductase (decarboxylating), EC 1.1.1.42
   NADPH + H+ + Oxalosuccinate => NADP + Isocitrate  (cytosol)

8. Isocitrate:NAD+ oxidoreductase (decarboxylating), EC 1.1.1.41, 1.1.1.286
   NAD + Isocitrate => NADH + CO2 + 2-Oxoglutarate  (cytosol)